Organism: Planktothrix rubescens CCAP 1459/22. Proteins placed by automatic annotation (unreviewed entries).

Sub-pathway: sulfite from sulfate
Step 1 of 3: sulfate adenylyltransferase (EC 2.7.7.4). Genes: sat (PLAN_60016, A0A6J7ZRM3)
  sulfate + ATP + H(+) = adenosine 5'-phosphosulfate + diphosphate [RHEA:18133]
Step 2 of 3: adenylyl-sulfate kinase (EC 2.7.1.25). Genes: cysC (PLAN_40391, A0A6J7ZNJ3)
  adenosine 5'-phosphosulfate + ATP = 3'-phosphoadenylyl sulfate + ADP + H(+) [RHEA:24152]
Step 3 of 3: phosphoadenylyl-sulfate reductase (thioredoxin) (EC 1.8.4.8). Genes: cysH (PLAN_50170, A0A6J7ZQ06)
  [thioredoxin]-disulfide + sulfite + adenosine 3',5'-bisphosphate + 2 H(+) = [thioredoxin]-dithiol + 3'-phosphoadenylyl sulfate [RHEA:11724]

Pathway: hydrogen sulfide biosynthesis (sulfur metabolism) in Planktothrix rubescens CCAP 1459/22.
